sucrose degradation IV (sucrose phosphorylase) in Pelvetia canaliculata
Subsystem of phaeogem Pelvetia canaliculata, a genome-scale metabolic model of Pelvetia canaliculata. It holds 3 reactions and 22 genes.

reaction | equation | compartment | EC | gene rule | PMID
FRUCTOKINASE-RXN: ATP:D-fructose 6-phosphotransferase | β-D-fructofuranose + ATP -> H+ + β-D-fructofuranose 6-phosphate + ADP | cytosol | - | (P_canaliculata_contig17574_8894_1 and P_canaliculata_contig48577_17450_1) or (P_canaliculata_contig32160_14043_1) or (P_canaliculata_contig2778_12796_1) or (P_canaliculata_contig48577_17450_1) or (P_canaliculata_contig101771_265_1) or (P_canaliculata_contig96219_23660_1) or (P_canaliculata_contig2589_12209_1 and P_canaliculata_contig12042_2650_1) or (P_canaliculata_contig15696_7099_1) or (P_canaliculata_contig8_21685_1) | -
PGLUCISOM-RXN: beta-D-Glucose 6-phosphate ketol-isomerase | α-D-glucose 6-phosphate <-> β-D-fructofuranose 6-phosphate | cytosol | - | (P_canaliculata_contig14550_5783_1) or (P_canaliculata_contig212_10534_1) or (P_canaliculata_contig112342_1594_1) | -
PHOSPHOGLUCMUT-RXN: alpha-D-Glucose 1-phosphate 1,6-phosphomutase | α-D-glucopyranose 1-phosphate <-> D-glucopyranose 6-phosphate | cytosol | - | (P_canaliculata_contig1855_9349_1) or (P_canaliculata_contig8838_22693_1) or (P_canaliculata_contig1860_9387_1) or (P_canaliculata_contig36_14936_1) or (P_canaliculata_contig10038_98_1) or (P_canaliculata_contig8_21696_1) or (P_canaliculata_contig8_21686_1) or (P_canaliculata_contig143_5518_1 and P_canaliculata_contig1860_9387_1) or (P_canaliculata_contig1837_9285_1) | -

Genes: P_canaliculata_contig17574_8894_1, P_canaliculata_contig48577_17450_1, P_canaliculata_contig32160_14043_1, P_canaliculata_contig2778_12796_1, P_canaliculata_contig101771_265_1, P_canaliculata_contig96219_23660_1, P_canaliculata_contig2589_12209_1, P_canaliculata_contig12042_2650_1, P_canaliculata_contig15696_7099_1, P_canaliculata_contig8_21685_1, P_canaliculata_contig14550_5783_1, P_canaliculata_contig212_10534_1, P_canaliculata_contig112342_1594_1, P_canaliculata_contig1855_9349_1, P_canaliculata_contig8838_22693_1, P_canaliculata_contig1860_9387_1, P_canaliculata_contig36_14936_1, P_canaliculata_contig10038_98_1, P_canaliculata_contig8_21696_1, P_canaliculata_contig8_21686_1, P_canaliculata_contig143_5518_1, P_canaliculata_contig1837_9285_1